A KEGG organism pathway
Organism: Oscillatoria nigro-viridis (Prokaryotes > Bacteria > Cyanobacteriota > Phormidium)
Genes are placed on KEGG's reference pathway by orthology. The organism may not use every step.

## Reaction sequence 1
Step 1: UMP <=> UDP. ATP + UMP <=> ADP + UDP (R00158, EC 2.7.4.22). Catalysed by uridylate kinase: Osc7112_6206.
Step 2: UDP <=> UTP. ATP + UDP <=> ADP + UTP (R00156, EC 2.7.4.6). Catalysed by nucleoside-diphosphate kinase: Osc7112_0809.
Step 3: UTP => CTP. ATP + UTP + Ammonia <=> ADP + Orthophosphate + CTP (R00571, EC 6.3.4.2). Catalysed by CTP synthase: Osc7112_1099. Alternatively: ATP + UTP + L-Glutamine + H2O <=> ADP + Orthophosphate + CTP + L-Glutamate (R00573, EC 6.3.4.2). Catalysed by CTP synthase: Osc7112_1099.
Step 4: CTP <=> CDP. ATP + CDP <=> ADP + CTP (R00570, EC 2.7.4.6). Catalysed by nucleoside-diphosphate kinase: Osc7112_0809.

## Reaction sequence 2
Step 1: L-Glutamine => Carbamoyl phosphate. 2 ATP + L-Glutamine + HCO3- + H2O <=> 2 ADP + Orthophosphate + L-Glutamate + Carbamoyl phosphate (R00575, EC 6.3.5.5). Catalysed by carbamoyl-phosphate synthase large subunit: Osc7112_1107; carbamoyl-phosphate synthase small subunit: Osc7112_2946.
Step 2: Carbamoyl phosphate => N-Carbamoyl-L-aspartate. Carbamoyl phosphate + L-Aspartate <=> Orthophosphate + N-Carbamoyl-L-aspartate (R01397, EC 2.1.3.2). Catalysed by aspartate carbamoyltransferase catalytic subunit: Osc7112_2027.
Step 3: N-Carbamoyl-L-aspartate <=> (S)-Dihydroorotate. (S)-Dihydroorotate + H2O <=> N-Carbamoyl-L-aspartate (R01993, EC 3.5.2.3). Catalysed by dihydroorotase: Osc7112_0724, Osc7112_0804.
Step 4: (S)-Dihydroorotate <=> Orotate. (S)-Dihydroorotate + Fumarate <=> Orotate + Succinate (R01867, EC 1.3.98.1). Catalysed by dihydroorotate dehydrogenase (fumarate): Osc7112_1448. Alternatively: (S)-Dihydroorotate + Quinone <=> Orotate + Hydroquinone (R01868, EC 1.3.5.2). Catalysed by dihydroorotate dehydrogenase: Osc7112_5948.
Step 5: Orotate + 5-Phospho-alpha-D-ribose 1-diphosphate <=> Orotidine 5'-phosphate. Orotidine 5'-phosphate + Diphosphate <=> Orotate + 5-Phospho-alpha-D-ribose 1-diphosphate (R01870, EC 2.4.2.10). Catalysed by orotate phosphoribosyltransferase: Osc7112_3050; uridine monophosphate synthetase: Osc7112_1655.
Step 6: Orotidine 5'-phosphate => UMP. Orotidine 5'-phosphate <=> UMP + CO2 (R00965, EC 4.1.1.23). Catalysed by orotidine-5'-phosphate decarboxylase: Osc7112_2674; uridine monophosphate synthetase: Osc7112_1655.

## Reaction sequence 3 (genes listed for only part of it)
Step 1: UDP => dUDP. Reaction R02018. No gene is listed for this step.
Step 2: dUDP <=> dUTP. ATP + dUDP <=> ADP + dUTP (R02331, EC 2.7.4.6). Catalysed by nucleoside-diphosphate kinase: Osc7112_0809.
Step 3: dUTP => dUMP. dUTP + H2O <=> dUMP + Diphosphate (R02100, EC 3.6.1.23). Catalysed by dUTP diphosphatase: Osc7112_5224.
Step 4: dUMP => dTMP. 5,10-Methylenetetrahydrofolate + dUMP + NADPH + H+ <=> Tetrahydrofolate + dTMP + NADP+ (R06613, EC 2.1.1.148). Catalysed by thymidylate synthase (FAD): Osc7112_5223.
Step 5: dTMP => dTDP. ATP + dTMP <=> ADP + dTDP (R02094, EC 2.7.4.9). Catalysed by dTMP kinase: Osc7112_0686.
Step 6: dTDP <=> dTTP. ATP + dTDP <=> ADP + dTTP (R02093, EC 2.7.4.6). Catalysed by nucleoside-diphosphate kinase: Osc7112_0809.

## Further reactions
- 3-Oxopropanoate => 3-Hydroxypropanoate. 3-Hydroxypropanoate + NADP+ <=> 3-Oxopropanoate + NADPH + H+ (R09289, EC 1.1.1.-). Catalysed by 3-hydroxy acid dehydrogenase / malonic semialdehyde reductase: Osc7112_4046.
- Uracil => UMP. UMP + Diphosphate <=> Uracil + 5-Phospho-alpha-D-ribose 1-diphosphate (R00966, EC 2.4.2.9). Catalysed by uracil phosphoribosyltransferase: Osc7112_5204, Osc7112_6019; pyrimidine operon attenuation protein / uracil phosphoribosyltransferase: Osc7112_6005.
- UMP => Uridine. UMP + H2O <=> Uridine + Orthophosphate (R00963, EC 3.1.3.5). Catalysed by 5'/3'-nucleotidase: Osc7112_3442, Osc7112_6083.
- dUMP => dUDP. ATP + dUMP <=> ADP + dUDP (R02098, EC 2.7.4.9). Catalysed by dTMP kinase: Osc7112_0686.
- dUMP => Deoxyuridine. dUMP + H2O <=> Deoxyuridine + Orthophosphate (R02102, EC 3.1.3.5). Catalysed by 5'/3'-nucleotidase: Osc7112_3442, Osc7112_6083.
- dTMP => Thymidine. dTMP + H2O <=> Thymidine + Orthophosphate (R01569, EC 3.1.3.5). Catalysed by 5'/3'-nucleotidase: Osc7112_3442, Osc7112_6083.
- dTTP => dTMP. dTTP + H2O <=> dTMP + Diphosphate (R11323, EC 3.6.1.-). Catalysed by nucleoside triphosphate pyrophosphatase: Osc7112_4728.
- UTP => UMP. UTP + H2O <=> UMP + Diphosphate (R00662, EC 3.6.1.-). Catalysed by nucleoside triphosphate pyrophosphatase: Osc7112_4728.
- CTP => CMP. CTP + H2O <=> CMP + Diphosphate (R00515, EC 3.6.1.-). Catalysed by nucleoside triphosphate pyrophosphatase: Osc7112_4728.
- Cytosine => Uracil. Cytosine + H2O <=> Uracil + Ammonia (R00974, EC 3.5.4.1). Catalysed by cytosine/creatinine deaminase: Osc7112_2823, Osc7112_6012.
- CMP => Cytidine. CMP + H2O <=> Cytidine + Orthophosphate (R00511, EC 3.1.3.5). Catalysed by 5'/3'-nucleotidase: Osc7112_3442, Osc7112_6083.
- CMP <=> CDP. ATP + CMP <=> ADP + CDP (R00512, EC 2.7.4.25). Catalysed by pantoate ligase / CMP/dCMP kinase: Osc7112_2235.
- dCDP <=> dCTP. ATP + dCDP <=> ADP + dCTP (R02326, EC 2.7.4.6). Catalysed by nucleoside-diphosphate kinase: Osc7112_0809.
- dCMP => dUMP. dCMP + H2O <=> dUMP + Ammonia (R01663, EC 3.5.4.12). Catalysed by dCMP deaminase: Osc7112_5225.
- dCMP => Deoxycytidine. dCMP + H2O <=> Deoxycytidine + Orthophosphate (R01664, EC 3.1.3.5). Catalysed by 5'/3'-nucleotidase: Osc7112_3442, Osc7112_6083.
- dCMP <=> dCDP. ATP + dCMP <=> ADP + dCDP (R01665, EC 2.7.4.25). Catalysed by pantoate ligase / CMP/dCMP kinase: Osc7112_2235.
- 2'-Deoxy-5-hydroxymethylcytidine-5'-diphosphate => 2'-Deoxy-5-hydroxymethylcytidine-5'-triphosphate. 2'-Deoxy-5-hydroxymethylcytidine-5'-diphosphate + ATP <=> 2'-Deoxy-5-hydroxymethylcytidine-5'-triphosphate + ADP (R00139, EC 2.7.4.6). Catalysed by nucleoside-diphosphate kinase: Osc7112_0809.
- P1,P4-Bis(5'-uridyl) tetraphosphate => UTP. P1,P4-Bis(5'-uridyl) tetraphosphate + H2O <=> UTP + UMP (R00969, EC 3.6.1.17). Catalysed by bis(5'-nucleosidyl)-tetraphosphatase: Osc7112_1387.
- 5-Methylcytosine => Thymine. 5-Methylcytosine + H2O <=> Thymine + Ammonia (R01411, EC 3.5.4.1). Catalysed by cytosine/creatinine deaminase: Osc7112_2823, Osc7112_6012.
- 3'-UMP => Uridine. 3'-UMP + H2O <=> Uridine + Orthophosphate (R01877, EC 3.1.3.6). Catalysed by 5'/3'-nucleotidase: Osc7112_3442, Osc7112_6083.
- 3'-CMP => Cytidine. 3'-CMP + H2O <=> Cytidine + Orthophosphate (R02370, EC 3.1.3.6). Catalysed by 5'/3'-nucleotidase: Osc7112_3442, Osc7112_6083.

The pathway described above: Pyrimidine metabolism - Oscillatoria nigro-viridis
KEGG pathway oni00240
Class: Metabolism > Nucleotide metabolism

## Modules complete in this genome
- Pyrimidine ribonucleotide biosynthesis, UMP => UDP/UTP,CDP/CTP (M00052)
